Organism: Stappia indica PHM037, genome GCF_009789575.1 (Alphaproteobacteria); 1 of 7 orthologous groups of one pathway present.

- DotG, Type IVB secretion/DNA transfer system protein DotG/IcmE, contains pentapeptide repeats (COG1357): GH266_RS11395 (WP_158194011.1, 306 aa)
Not found in this genome: DotC (COG6034), DotD (COG6035), DotE (COG6036), DotF (COG6037), DotH (COG6038), DotN (COG6039)

Pathway or system: Type IVB secretion/DNA transfer system.
